Glycerolipid metabolism in Leucobacter chironomi DSM 19883
Subsystem of EMBL GEMs Leucobacter chironomi DSM 19883, a genome-scale metabolic model of Leucobacter chironomi DSM 19883. It holds 3 reactions and 4 genes.
The model file names no subsystems; reactions are grouped by the subsystem or pathway that their identifiers have in BiGG, VMH, KEGG or MetaCyc, so a group may be only a fragment of its pathway.

reaction | equation | compartment | EC | gene rule | PMID
Alcohol dehydrogenase  glycerol  NADP | D-Glyceraldehyde + H+ + NADPH → Glycerol + NADP+ | cytosol | 1.1.1.72 | WP_024357305.1 | -
Dihydroxyacetone kinase | ATP + Dihydroxyacetone → ADP + Dihydroxyacetone phosphate + H+ | cytosol | 2.7.1.29 | WP_024356448.1 | -
D-Glyceraldehyde dehydrogenase | D-Glyceraldehyde + H2O + NAD+ → (R)-Glycerate + 2 H+ + NADH | cytosol | 1.2.1.3 | WP_024357418.1 or WP_024357509.1 | -

Genes: WP_024357305.1, WP_024356448.1, WP_024357418.1, WP_024357509.1